# Galactose metabolism - Antarcticibacterium flavum
KEGG pathway afla00052
Organism: Antarcticibacterium flavum (Prokaryotes > Bacteria > Bacteroidota > Antarcticibacterium)
Derived from the reference map by orthology, which does not show that the pathway is active here.
Class: Metabolism > Carbohydrate metabolism

UDP-Gal biosynthesis, Gal => UDP-Gal (module M00554, complete in this genome):
Step 1: alpha-D-Galactose => alpha-D-Galactose 1-phosphate. ATP + alpha-D-Galactose <=> ADP + alpha-D-Galactose 1-phosphate (R01092, EC 2.7.1.6). Catalysed by galactokinase: galK (FHG64_04585).
Step 2: alpha-D-Galactose 1-phosphate <=> UDP-alpha-D-galactose. UDP-glucose + alpha-D-Galactose 1-phosphate <=> D-Glucose 1-phosphate + UDP-alpha-D-galactose (R00955, EC 2.7.7.12). Catalysed by UDPglucose--hexose-1-phosphate uridylyltransferase: FHG64_04590.

Further reactions:
* D-Galactose <=> alpha-D-Galactose (R10619, EC 5.1.3.3). Catalysed by aldose 1-epimerase: FHG64_04600.
* D-Tagatose 6-phosphate <=> D-Tagatose 1,6-bisphosphate. D-Tagatose 6-phosphate + ATP <=> D-Tagatose 1,6-bisphosphate + ADP (R03236, EC 2.7.1.11). Catalysed by 6-phosphofructokinase 1: pfkA (FHG64_01090), pfkA (FHG64_04495), FHG64_12940; 6-phosphofructokinase 2: FHG64_11625.
* D-Tagatose 6-phosphate <=> D-Tagatose 1,6-bisphosphate. CTP + D-Tagatose 6-phosphate <=> CDP + D-Tagatose 1,6-bisphosphate (R03237, EC 2.7.1.11). Catalysed by 6-phosphofructokinase 1: pfkA, FHG64_12940; 6-phosphofructokinase 2: FHG64_11625.
* D-Tagatose 6-phosphate <=> D-Tagatose 1,6-bisphosphate. UTP + D-Tagatose 6-phosphate <=> UDP + D-Tagatose 1,6-bisphosphate (R03238, EC 2.7.1.11). Catalysed by 6-phosphofructokinase 1: pfkA, FHG64_12940; 6-phosphofructokinase 2: FHG64_11625.
* D-Tagatose 6-phosphate <=> D-Tagatose 1,6-bisphosphate. ITP + D-Tagatose 6-phosphate <=> IDP + D-Tagatose 1,6-bisphosphate (R03239, EC 2.7.1.11). Catalysed by 6-phosphofructokinase 1: pfkA, FHG64_12940; 6-phosphofructokinase 2: FHG64_11625.
* Lactose => alpha-D-Glucose + D-Galactose. Lactose + H2O <=> alpha-D-Glucose + D-Galactose (R01678, EC 3.2.1.23). Catalysed by beta-galactosidase: FHG64_04570, FHG64_05335.
* alpha-D-Glucose <=> alpha-D-Glucose 6-phosphate. ATP + alpha-D-Glucose <=> ADP + alpha-D-Glucose 6-phosphate (R01786, EC 2.7.1.2). Catalysed by glucokinase: glk (FHG64_00635); glucokinase: FHG64_09680, FHG64_09745.
* Galactan => D-Galactose. Galactan + H2O <=> D-Galactose + Galactan (R01105, EC 3.2.1.23). Catalysed by beta-galactosidase: FHG64_04570, FHG64_05335.
* Sucrose => D-Glucose + D-Fructose. Sucrose + H2O <=> D-Fructose + D-Glucose (R00801, EC 3.2.1.20, 3.2.1.26). Catalysed by alpha-glucosidase: FHG64_00550; beta-fructofuranosidase: FHG64_06010.
* Raffinose => Melibiose. Raffinose + H2O <=> Melibiose + D-Fructose (R02410, EC 3.2.1.26). Catalysed by beta-fructofuranosidase: FHG64_06010.
* Stachyose => D-Gal alpha 1->6D-Gal alpha 1->6D-Glucose. Stachyose + H2O <=> D-Gal alpha 1->6D-Gal alpha 1->6D-Glucose + D-Fructose (R03635, EC 3.2.1.26). Catalysed by beta-fructofuranosidase: FHG64_06010.
* D-Glucose 1-phosphate <=> alpha-D-Glucose 6-phosphate (R00959, EC 5.4.2.2). Catalysed by phosphoglucomutase: FHG64_18565.

Modules complete in this genome:
* UDP-Gal biosynthesis, Gal => UDP-Gal (M00554)
